A KEGG organism pathway
Organism: Burkholderia sola (Prokaryotes > Bacteria > Betaproteobacteria > Burkholderia)
Derived from the reference map by orthology, which does not show that the pathway is active here.
Only part of this genome's gene assignments is listed here.

Reaction sequence 1 (genes listed for only part of it):
Step 1: UDP => dUDP. Reaction R02018.
Step 2: dUDP <=> dUTP. ATP + dUDP <=> ADP + dUTP (R02331, EC 2.7.4.6). Catalysed by nucleoside-diphosphate kinase: ndk (ACVQKU_09470).
Step 3: dUTP => dUMP. dUTP + H2O <=> dUMP + Diphosphate (R02100, EC 3.6.1.23). Catalysed by dUTP diphosphatase: dut (ACVQKU_13235).
Step 4: dUMP => dTMP. Reaction R02101 or R06613.
Step 5: dTMP => dTDP. ATP + dTMP <=> ADP + dTDP (R02094, EC 2.7.4.9). Catalysed by dTMP kinase: tmk (ACVQKU_09865).
Step 6: dTDP <=> dTTP. ATP + dTDP <=> ADP + dTTP (R02093, EC 2.7.4.6). Catalysed by nucleoside-diphosphate kinase: ndk.

Reaction sequence 2 (genes listed for only part of it):
Step 1: UMP <=> UDP. ATP + UMP <=> ADP + UDP (R00158, EC 2.7.4.22). Catalysed by uridylate kinase: pyrH (ACVQKU_10530).
Step 2: UDP <=> UTP. ATP + UDP <=> ADP + UTP (R00156, EC 2.7.4.6). Catalysed by nucleoside-diphosphate kinase: ndk.
Step 3: UTP => CTP. Reaction R00571 or R00573.
Step 4: CTP <=> CDP. ATP + CDP <=> ADP + CTP (R00570, EC 2.7.4.6). Catalysed by nucleoside-diphosphate kinase: ndk.

Further reactions:
* Uracil <=> 5,6-Dihydrouracil. 5,6-Dihydrouracil + NAD+ <=> Uracil + NADH + H+ (R00977, EC 1.3.1.1). Catalysed by dihydropyrimidine dehydrogenase (NAD+) subunit PreA: preA (ACVQKU_34490).
* Thymine <=> (R)-5,6-Dihydrothymine. (R)-5,6-Dihydrothymine + NAD+ <=> Thymine + NADH + H+ (R11026, EC 1.3.1.1). Catalysed by dihydropyrimidine dehydrogenase (NAD+) subunit PreA: preA.
* L-Glutamine => Carbamoyl phosphate. 2 ATP + L-Glutamine + HCO3- + H2O <=> 2 ADP + Orthophosphate + L-Glutamate + Carbamoyl phosphate (R00575, EC 6.3.5.5). Catalysed by carbamoyl-phosphate synthase large subunit: carB (ACVQKU_06200); carbamoyl-phosphate synthase small subunit: carA (ACVQKU_06190).
* Orotidine 5'-phosphate => UMP. Orotidine 5'-phosphate <=> UMP + CO2 (R00965, EC 4.1.1.23). Catalysed by orotidine-5'-phosphate decarboxylase: pyrF (ACVQKU_03020).
* Uracil => UMP. UMP + Diphosphate <=> Uracil + 5-Phospho-alpha-D-ribose 1-diphosphate (R00966, EC 2.4.2.9). Catalysed by uracil phosphoribosyltransferase: upp (ACVQKU_12005); pyrimidine operon attenuation protein / uracil phosphoribosyltransferase: pyrR (ACVQKU_04135).
* UMP => Uridine. UMP + H2O <=> Uridine + Orthophosphate (R00963, EC 3.1.3.5). Catalysed by 5'/3'-nucleotidase: surE (ACVQKU_09510).
* dUMP => dUDP. ATP + dUMP <=> ADP + dUDP (R02098, EC 2.7.4.9). Catalysed by dTMP kinase: tmk.
* dUMP => Deoxyuridine. dUMP + H2O <=> Deoxyuridine + Orthophosphate (R02102, EC 3.1.3.5). Catalysed by 5'/3'-nucleotidase: surE.
* dTMP => Thymidine. dTMP + H2O <=> Thymidine + Orthophosphate (R01569, EC 3.1.3.5). Catalysed by 5'/3'-nucleotidase: surE.
* CMP => Cytidine. CMP + H2O <=> Cytidine + Orthophosphate (R00511, EC 3.1.3.5). Catalysed by 5'/3'-nucleotidase: surE.
* CMP <=> CDP. ATP + CMP <=> ADP + CDP (R00512, EC 2.7.4.25). Catalysed by CMP/dCMP kinase: cmk (ACVQKU_05005).
* dCDP <=> dCTP. ATP + dCDP <=> ADP + dCTP (R02326, EC 2.7.4.6). Catalysed by nucleoside-diphosphate kinase: ndk.
* dCMP => Deoxycytidine. dCMP + H2O <=> Deoxycytidine + Orthophosphate (R01664, EC 3.1.3.5). Catalysed by 5'/3'-nucleotidase: surE.
* dCMP <=> dCDP. ATP + dCMP <=> ADP + dCDP (R01665, EC 2.7.4.25). Catalysed by CMP/dCMP kinase: cmk.
* 2'-Deoxy-5-hydroxymethylcytidine-5'-diphosphate => 2'-Deoxy-5-hydroxymethylcytidine-5'-triphosphate. 2'-Deoxy-5-hydroxymethylcytidine-5'-diphosphate + ATP <=> 2'-Deoxy-5-hydroxymethylcytidine-5'-triphosphate + ADP (R00139, EC 2.7.4.6). Catalysed by nucleoside-diphosphate kinase: ndk.
* dCTP => dUTP. dCTP + H2O <=> dUTP + Ammonia (R02325, EC 3.5.4.13). Catalysed by dCTP deaminase: dcd (ACVQKU_12810).
* 3'-UMP => Uridine. 3'-UMP + H2O <=> Uridine + Orthophosphate (R01877, EC 3.1.3.6). Catalysed by 5'/3'-nucleotidase: surE.
* 3'-CMP => Cytidine. 3'-CMP + H2O <=> Cytidine + Orthophosphate (R02370, EC 3.1.3.6). Catalysed by 5'/3'-nucleotidase: surE.

Name of this pathway: Pyrimidine metabolism - Burkholderia sola
KEGG pathway bsoa00240
Class: Metabolism > Nucleotide metabolism
